MapMan bin: Photosynthesis > photophosphorylation > cytochrome b6/f complex > assembly > CCB cytochrome b6 maturation system (system IV) > assembly factor (CCB1)
Species: Physcomitrium patens
Database: MapMan bin assignment (PLAZA 5.0)
Identifier: 1.1.2.9.1.1
Parent bin: Photosynthesis > photophosphorylation > cytochrome b6/f complex > assembly > CCB cytochrome b6 maturation system (system IV)

Genes assigned to this bin (1):
- LOC112293728 (protein COFACTOR ASSEMBLY OF COMPLEX C SUBUNIT B CCB1, chloroplastic)
